Methane metabolism - Candidatus Methanomassiliicoccus intestinalis Issoire-Mx1
KEGG pathway mer00680
Organism: Candidatus Methanomassiliicoccus intestinalis Issoire-Mx1 (Prokaryotes > Archaea > Thermoplasmatota > Methanomassiliicoccus)
Derived from the reference map by orthology, which does not show that the pathway is active here.
Class: Metabolism > Energy metabolism

Methane is metabolized principally by methanotrophs and methanogens in the global carbon cycle. Methanotrophs consume methane as the only source of carbon, while methanogens produce methane as a metabolic byproduct. Methylotrophs, which are microorganisms that can obtain energy for growth by oxidizing one-carbon compounds, such as methanol and methane, are situated between methanotrophs and methanogens. Methanogens can obtain energy for growth by converting a limited number of substrates to methane under anaerobic conditions. Three types of methanogenic pathways are known: CO2 to methane, methanol to methane, and acetate to methane. Methanogens use 2-mercaptoethanesulfonate (CoM; coenzyme M) as the terminal methyl carrier in methanogenesis and have four enzymes for CoM biosynthesis. Coenzyme B-Coenzyme M heterodisulfide reductase (Hdr), requiring for the final reaction steps of methanogenic pathway, is divided into two types: cytoplasmic HdrABC in most methanogens and membrane-bound HdrED in Methanosarcina species. In methanotrophs and methyltrophs methane is oxidized to form formaldehyde, which is at the diverging point for further oxidation to CO2 for energy source and assimilation for biosynthesis. There are three pathways that convert formaldehyde to C2 or C3 compounds: serine pathway, ribulose monophosphate pathway, and xylulose monophosphate pathway. The first two pathways are found in prokaryotes and the third is found in yeast. As a special case of methylotrophs, various amines can be used as carbon sources in trimethylamine metabolism.

[Methanogenesis, methylamine/dimethylamine/trimethylamine => methane (module M00563, complete in this genome)]
(1) Methylamine => 2-(Methylthio)ethanesulfonate. Methylamine + Coenzyme M <=> Ammonia + 2-(Methylthio)ethanesulfonate (R09998, EC 2.1.1.247, 2.1.1.248). Catalysed by [methyl-Co(III) methylamine-specific corrinoid protein]:coenzyme M methyltransferase: MMINT_09350; methylamine---corrinoid protein Co-methyltransferase: MMINT_08870, MMINT_08950.
(2) New starting compound: Dimethylamine => 2-(Methylthio)ethanesulfonate. Dimethylamine + Coenzyme M <=> 2-(Methylthio)ethanesulfonate + Methylamine (R09999, EC 2.1.1.247, 2.1.1.249). Catalysed by [methyl-Co(III) methylamine-specific corrinoid protein]:coenzyme M methyltransferase: MMINT_09350; dimethylamine---corrinoid protein Co-methyltransferase: MMINT_09020; dimethylamine corrinoid protein: MMINT_09030.
(3) New starting compound: Trimethylamine => 2-(Methylthio)ethanesulfonate. Trimethylamine + Coenzyme M <=> 2-(Methylthio)ethanesulfonate + Dimethylamine (R09124, EC 2.1.1.247, 2.1.1.250). Catalysed by [methyl-Co(III) methylamine-specific corrinoid protein]:coenzyme M methyltransferase: MMINT_09350; trimethylamine---corrinoid protein Co-methyltransferase: MMINT_09010; trimethylamine corrinoid protein: MMINT_09000, MMINT_08880, MMINT_08940.
(4) 2-(Methylthio)ethanesulfonate + Coenzyme B => Methane + Coenzyme M 7-mercaptoheptanoylthreonine-phosphate heterodisulfide. Coenzyme B + 2-(Methylthio)ethanesulfonate <=> Coenzyme M 7-mercaptoheptanoylthreonine-phosphate heterodisulfide + Methane (R04541, EC 2.8.4.1). Catalysed by methyl-coenzyme M reductase alpha subunit: MMINT_15640; methyl-coenzyme M reductase beta subunit: MMINT_15670; methyl-coenzyme M reductase gamma subunit: MMINT_15650.
(5) Coenzyme M 7-mercaptoheptanoylthreonine-phosphate heterodisulfide => Coenzyme B. Coenzyme B + Coenzyme M + 2 Oxidized ferredoxin <=> Coenzyme M 7-mercaptoheptanoylthreonine-phosphate heterodisulfide + 2 Reduced ferredoxin + 2 H+ (R11931, EC 1.8.7.3). Catalysed by heterodisulfide reductase subunit A2: MMINT_04810, MMINT_00350; heterodisulfide reductase subunit B2: MMINT_03230; heterodisulfide reductase subunit C2: MMINT_03240. Alternatively: Coenzyme M 7-mercaptoheptanoylthreonine-phosphate heterodisulfide + Dihydromethanophenazine <=> Coenzyme B + Coenzyme M + Methanophenazine (R04540, EC 1.8.98.1). Catalysed by heterodisulfide reductase subunit D: MMINT_01020. Alternatively: Coenzyme B + Coenzyme M + 2 Coenzyme F420 + 2 Reduced ferredoxin + 2 H+ <=> Coenzyme M 7-mercaptoheptanoylthreonine-phosphate heterodisulfide + 2 Reduced coenzyme F420 + 2 Oxidized ferredoxin (R11928, EC 1.8.98.4). Catalysed by heterodisulfide reductase subunit A2: MMINT_04810, MMINT_00350; heterodisulfide reductase subunit B2: MMINT_03230; heterodisulfide reductase subunit C2: MMINT_03240. Alternatively: Coenzyme B + Coenzyme M + 2 Reduced ferredoxin + 2 H+ <=> Coenzyme M 7-mercaptoheptanoylthreonine-phosphate heterodisulfide + 2 Oxidized ferredoxin + 2 Hydrogen (R11943, EC 1.8.98.5). Catalysed by heterodisulfide reductase subunit A2: MMINT_04810, MMINT_00350; heterodisulfide reductase subunit B2: MMINT_03230; heterodisulfide reductase subunit C2: MMINT_03240; F420-non-reducing hydrogenase large subunit: MMINT_04840; F420-non-reducing hydrogenase iron-sulfur subunit: MMINT_04820; F420-non-reducing hydrogenase small subunit: MMINT_04830. Alternatively: Coenzyme B + Coenzyme M + 2 Reduced ferredoxin + 2 CO2 + 2 H+ <=> Coenzyme M 7-mercaptoheptanoylthreonine-phosphate heterodisulfide + 2 Oxidized ferredoxin + 2 Formate (R11944, EC 1.8.98.6). Catalysed by heterodisulfide reductase subunit A2: MMINT_04810, MMINT_00350; heterodisulfide reductase subunit B2: MMINT_03230; heterodisulfide reductase subunit C2: MMINT_03240; F420-non-reducing hydrogenase iron-sulfur subunit: MMINT_04820.

[Methanogenesis, acetate => methane (module M00357, partly present)]
(1) Acetate <=> Acetyl phosphate. Reaction R00315. No gene is listed for this step.
(2) Acetyl phosphate <=> Acetyl-CoA. Reaction R00230. No gene is listed for this step.
  Alternative to steps 1-2: Acetate <=> Acetyl-CoA. ATP + Acetate + CoA <=> AMP + Diphosphate + Acetyl-CoA (R00235, EC 6.2.1.1). Catalysed by acetyl-CoA synthetase: MMINT_01600, MMINT_08380.
(3) Acetyl-CoA => 5-Methyl-5,6,7,8-tetrahydromethanopterin. Acetyl-CoA + 5,6,7,8-Tetrahydromethanopterin <=> CoA + 5-Methyl-5,6,7,8-tetrahydromethanopterin + CO (R09096). Catalysed by acetyl-CoA decarbonylase/synthase, CODH/ACS complex subunit beta: MMINT_19140; acetyl-CoA decarbonylase/synthase, CODH/ACS complex subunit delta: MMINT_19130; acetyl-CoA decarbonylase/synthase, CODH/ACS complex subunit gamma: MMINT_19120.
(4) 5-Methyl-5,6,7,8-tetrahydromethanopterin + Coenzyme M <=> 2-(Methylthio)ethanesulfonate. Reaction R04347. No gene is listed for this step.
(5) 2-(Methylthio)ethanesulfonate + Coenzyme B => Methane + Coenzyme M 7-mercaptoheptanoylthreonine-phosphate heterodisulfide. Reaction R04541 (MMINT_15640, MMINT_15670, MMINT_15650), as in step 4 of module M00563.
(6) Coenzyme M 7-mercaptoheptanoylthreonine-phosphate heterodisulfide => Coenzyme B + Coenzyme M. Reaction R11931 (MMINT_04810, MMINT_00350, MMINT_03230, MMINT_03240), as in step 5 of module M00563. Alternatively: Reaction R04540 (MMINT_01020), as in step 5 of module M00563. Alternatively: Reaction R11928 (MMINT_04810, MMINT_00350, MMINT_03230, MMINT_03240), as in step 5 of module M00563. Alternatively: Reaction R11943 (MMINT_04810, MMINT_00350, MMINT_03230, MMINT_03240, MMINT_04840, MMINT_04820, MMINT_04830), as in step 5 of module M00563. Alternatively: Reaction R11944 (MMINT_04810, MMINT_00350, MMINT_03230, MMINT_03240, MMINT_04820), as in step 5 of module M00563.

[Acetyl-CoA pathway, CO2 => acetyl-CoA (module M00422, partly present)]
(1) CO2 <=> CO. CO + H2O + 2 Oxidized ferredoxin <=> CO2 + 2 Reduced ferredoxin + 2 H+ (R07157, EC 1.2.7.4). Catalysed by anaerobic carbon-monoxide dehydrogenase iron sulfur subunit: MMINT_02510.
(2) CO => Acetyl-CoA. Reaction R09096 (MMINT_19140, MMINT_19130, MMINT_19120), as in step 3 of module M00357. Alternatively: Acetyl-CoA + Tetrahydrosarcinapterin <=> CoA + 5-Methyl-H4SPT + CO (R10219). Catalysed by acetyl-CoA decarbonylase/synthase, CODH/ACS complex subunit beta: MMINT_19140; acetyl-CoA decarbonylase/synthase, CODH/ACS complex subunit delta: MMINT_19130; acetyl-CoA decarbonylase/synthase, CODH/ACS complex subunit gamma: MMINT_19120.

[Serine biosynthesis, glycerate-3P => serine (module M00020, partly present)]
(1) 3-Phospho-D-glycerate => 3-Phosphonooxypyruvate. 3-Phospho-D-glycerate + NAD+ <=> 3-Phosphonooxypyruvate + NADH + H+ (R01513, EC 1.1.1.95). Catalysed by D-3-phosphoglycerate dehydrogenase / 2-oxoglutarate reductase: MMINT_01880.
(2) 3-Phosphonooxypyruvate => O-Phospho-L-serine. Reaction R04173. No gene is listed for this step.
(3) O-Phospho-L-serine => L-Serine. O-Phospho-L-serine + H2O <=> L-Serine + Orthophosphate (R00582, EC 3.1.3.3). Catalysed by phosphoserine phosphatase: MMINT_01210.

[Further reactions]
  Glycine => L-Serine. 5,10-Methylenetetrahydrofolate + Glycine + H2O <=> Tetrahydrofolate + L-Serine (R00945, EC 2.1.2.1). Catalysed by glycine hydroxymethyltransferase: glyA (MMINT_07960).
  2-Phospho-D-glycerate <=> Phosphoenolpyruvate. 2-Phospho-D-glycerate <=> Phosphoenolpyruvate + H2O (R00658, EC 4.2.1.11). Catalysed by enolase 1/2/3: MMINT_08060.
  Phosphoenolpyruvate => Oxaloacetate. Orthophosphate + Oxaloacetate <=> H2O + Phosphoenolpyruvate + CO2 (R00345, EC 4.1.1.31). Catalysed by phosphoenolpyruvate carboxylase: MMINT_00470.
  CO2 => Formylmethanofuran. Formylmethanofuran + 2 Oxidized ferredoxin + H2O <=> Methanofuran + 2 Reduced ferredoxin + CO2 + 2 H+ (R03015, EC 1.2.7.12). Catalysed by formylmethanofuran dehydrogenase subunit E: MMINT_12350.
  3-Sulfopyruvate => Sulfoacetaldehyde. 3-Sulfopyruvate <=> Sulfoacetaldehyde + CO2 (R05774, EC 4.1.1.79). Catalysed by sulfopyruvate decarboxylase subunit alpha: MMINT_18030; sulfopyruvate decarboxylase subunit beta: MMINT_18040.
  Glycerone phosphate <=> D-Fructose 1,6-bisphosphate. D-Fructose 1,6-bisphosphate <=> Glycerone phosphate + D-Glyceraldehyde 3-phosphate (R01068, EC 4.1.2.13). Catalysed by fructose 1,6-bisphosphate aldolase/phosphatase: MMINT_11890; fructose-bisphosphate aldolase / 2-amino-3,7-dideoxy-D-threo-hept-6-ulosonate synthase: MMINT_14400.
  D-Fructose 1,6-bisphosphate => D-Fructose 6-phosphate. D-Fructose 1,6-bisphosphate + H2O <=> D-Fructose 6-phosphate + Orthophosphate (R00762, EC 3.1.3.11). Catalysed by fructose 1,6-bisphosphate aldolase/phosphatase: MMINT_11890.
  D-Ribulose 5-phosphate + Formaldehyde <=> D-arabino-Hex-3-ulose 6-phosphate (R05338, EC 4.1.2.43). Catalysed by 3-hexulose-6-phosphate synthase / 6-phospho-3-hexuloisomerase: MMINT_19420.
  D-arabino-Hex-3-ulose 6-phosphate <=> D-Fructose 6-phosphate (R05339, EC 5.3.1.27). Catalysed by 6-phospho-3-hexuloisomerase: MMINT_16580; 3-hexulose-6-phosphate synthase / 6-phospho-3-hexuloisomerase: MMINT_19420.
  Methanol => 2-(Methylthio)ethanesulfonate. Methanol + Coenzyme M <=> 2-(Methylthio)ethanesulfonate + H2O (R09098, EC 2.1.1.246, 2.1.1.90). Catalysed by methanol---5-hydroxybenzimidazolylcobamide Co-methyltransferase: MMINT_02820, MMINT_03160, MMINT_05920; [methyl-Co(III) methanol/glycine betaine-specific corrinoid protein]:coenzyme M methyltransferase: MMINT_15760, MMINT_07210, MMINT_13560; methanol corrinoid protein: MMINT_02810, MMINT_03150, MMINT_05930.
  L-Serine => 5,10-Methylenetetrahydromethanopterin. L-Serine + 5,6,7,8-Tetrahydromethanopterin <=> 5,10-Methylenetetrahydromethanopterin + Glycine + H2O (R09099, EC 2.1.2.1). Catalysed by glycine hydroxymethyltransferase: glyA.
  2-Phospho-D-glycerate <=> 3-Phospho-D-glycerate (R01518, EC 5.4.2.12). Catalysed by 2,3-bisphosphoglycerate-independent phosphoglycerate mutase: MMINT_06130, MMINT_12550.
  Formylmethanofuran => Formate. Formylmethanofuran + H2O <=> Formate + Methanofuran (R08060, EC 1.2.7.12). Catalysed by formylmethanofuran dehydrogenase subunit E: MMINT_12350.
  Acetyl-CoA => Pyruvate. 2 Reduced ferredoxin + Acetyl-CoA + CO2 + 2 H+ <=> 2 Oxidized ferredoxin + Pyruvate + CoA (R01196, EC 1.2.7.1). Catalysed by pyruvate ferredoxin oxidoreductase alpha subunit: MMINT_12460, MMINT_03660; pyruvate ferredoxin oxidoreductase beta subunit: MMINT_03670; pyruvate ferredoxin oxidoreductase delta subunit: MMINT_03650; pyruvate ferredoxin oxidoreductase gamma subunit: MMINT_03640, MMINT_12440.
  Pyruvate => Phosphoenolpyruvate. ATP + Pyruvate + H2O <=> AMP + Phosphoenolpyruvate + Orthophosphate (R00199, EC 2.7.9.2). Catalysed by pyruvate, water dikinase: MMINT_13110.

[Other genes on the map]
  MMINT_06320: methyl coenzyme M reductase system, component A2 [K00400]
  MMINT_06330: methyl-coenzyme M reductase I operon protein C [K03421]
  MMINT_15660: methyl-coenzyme M reductase operon protein D [K03422]

[Compounds on the reference map, across all species]
CO2; Pyruvate; Acetyl-CoA; Acetate; Oxaloacetate; Glycine; Glyoxylate; Formate; L-Serine; Formaldehyde; Phosphoenolpyruvate; L-Tyrosine; D-Fructose 6-phosphate; Tetrahydrofolate; Glycerone phosphate; D-Glyceraldehyde 3-phosphate; Methanol; 5,10-Methylenetetrahydrofolate; (S)-Malate; Hydroxypyruvate; Glycerone; 3-Phospho-D-glycerate; D-Ribulose 5-phosphate; Methylamine; Acetyl phosphate; D-Xylulose 5-phosphate; CO; D-Glycerate; 2-Oxoadipate; D-Fructose 1,6-bisphosphate; Tyramine; Dimethylamine; Trimethylamine; Sulfoacetaldehyde; 2-Phospho-D-glycerate; Methanofuran; Coenzyme F420; Formylmethanofuran; O-Phospho-L-serine; S-Formylglutathione; N-Methyl-L-glutamate; Reduced coenzyme F420; Trimethylamine N-oxide; 5,6,7,8-Tetrahydromethanopterin; 5-Formyl-5,6,7,8-tetrahydromethanopterin; Methane; 3-Phosphonooxypyruvate; Coenzyme M; 2-(Methylthio)ethanesulfonate; 5,10-Methenyltetrahydromethanopterin; L-Malyl-CoA; 5,10-Methylenetetrahydromethanopterin; 5-Methyl-5,6,7,8-tetrahydromethanopterin; Coenzyme B; 5-Amino-6-(1-D-ribitylamino)uracil; Coenzyme M 7-mercaptoheptanoylthreonine-phosphate heterodisulfide; 3-Sulfopyruvate; D-arabino-Hex-3-ulose 6-phosphate; (2R)-O-Phospho-3-sulfolactate; (2R)-3-Sulfolactate; S-(Hydroxymethyl)glutathione; (R)-(Homo)2-citrate; 2-Oxopimelate; 2-Oxosuberate; 7-Oxoheptanoic acid; 7-Mercaptoheptanoic acid; 7-Mercaptoheptanoylthreonine; (-)-threo-Iso(homo)2-citrate; (R)-(Homo)3-citrate; (-)-threo-Iso(homo)3-citrate; 5-Methyl-H4SPT; Tetrahydrosarcinapterin; Coenzyme F420-3; Coenzyme F420-1; Coenzyme F420-0; 7,8-Didemethyl-8-hydroxy-5-deazariboflavin; (2S)-Lactyl-2-diphospho-5'-guanosine; (2S)-2-Phospholactate; cis-(Homo)2-aconitate; cis-(Homo)3-aconitate; gamma-Glutamyltyramine; (5-Formylfuran-3-yl)methyl phosphate; [5-(Aminomethyl)furan-3-yl]methyl phosphate; [5-(Aminomethyl)furan-3-yl]methyl diphosphate; (4-{4-[2-(gamma-L-Glutamylamino)ethyl]phenoxymethyl}furan-2-yl)methanamine; 5-Amino-5-(4-hydroxybenzyl)-6-(D-ribitylimino)-5,6-dihydrouracil; Dehydro coenzyme F420-0; Enolpyruvoyl-2-diphospho-5'-guanosine

[Modules complete in this genome]
  Methanogenesis, methanol => methane (M00356)
  Methanogenesis, methylamine/dimethylamine/trimethylamine => methane (M00563)

[Related pathways]
  Glycolysis / Gluconeogenesis; Pentose phosphate pathway; Glycine, serine and threonine metabolism; Lysine biosynthesis; Glyoxylate and dicarboxylate metabolism; Other carbon fixation pathways; Riboflavin metabolism; Folate biosynthesis; Nitrogen metabolism; Sulfur metabolism
